Organism: Oryza sativa ssp. japonica
Source: MapMan bin assignment (PLAZA 5.0)

Mediator (2):
- LOC4340109 (single-stranded DNA-binding protein WHY1, chloroplastic)
- LOC4328365 (single-stranded DNA-binding protein WHY2, mitochondrial)

Mediator (2):
- LOC4334803 (DNA repair RAD52-like protein 2, chloroplastic)
- LOC4347552 (DNA repair RAD52-like protein 2, chloroplastic)

Holliday junction resolvase (1):
LOC4326265

MapMan bin: Cell cycle organisation > organellar DNA replication > DNA recombination
Identifier: 13.5.7
Parent bin: Cell cycle organisation > organellar DNA replication
Child terms with annotated genes: Cell cycle organisation > organellar DNA replication > DNA recombination > recombination mediator (Whirly) (2); Cell cycle organisation > organellar DNA replication > DNA recombination > recombination mediator (RAD52) (2); Cell cycle organisation > organellar DNA replication > DNA recombination > Holliday junction resolvase (MOC1) (1)
